L-leucine biosynthesis in Afifella marina DSM 2698

Class: Amino-acid biosynthesis. Proteins placed by automatic annotation (unreviewed entries).

Sub-pathway: L-leucine from 3-methyl-2-oxobutanoate
Step 1 of 4: 2-isopropylmalate synthase (EC 2.3.3.13). Genes: leuA (SAMN03080610_01508, A0A1G5N585)
  3-methyl-2-oxobutanoate + acetyl-CoA + H2O = (2S)-2-isopropylmalate + CoA + H(+) [RHEA:21524]
Step 2 of 4: 3-isopropylmalate dehydratase (EC 4.2.1.33). Genes: leuD (SAMN03080610_02526, A0A1G5NSM1), leuC (SAMN03080610_02521, A0A1G5NSP2)
  (2R,3S)-3-isopropylmalate = (2S)-2-isopropylmalate [RHEA:32287]
Step 3 of 4: 3-isopropylmalate dehydrogenase (EC 1.1.1.85). Genes: leuB (SAMN03080610_02529, A0A1G5NR14)
  (2R,3S)-3-isopropylmalate + NAD(+) = 4-methyl-2-oxopentanoate + CO2 + NADH [RHEA:32271]
Step 4 of 4: branched-chain-amino-acid transaminase (EC 2.6.1.42). Genes: ilvE (SAMN03080610_03079, A0A1G5P1Y6)
  L-valine + 2-oxoglutarate = 3-methyl-2-oxobutanoate + L-glutamate [RHEA:24813]
  L-leucine + 2-oxoglutarate = 4-methyl-2-oxopentanoate + L-glutamate [RHEA:18321]
  L-isoleucine + 2-oxoglutarate = (S)-3-methyl-2-oxopentanoate + L-glutamate [RHEA:24801]
